# Streptomycin biosynthesis - Candidatus Babela massiliensis
KEGG pathway dpb00521
Organism: Candidatus Babela massiliensis (Prokaryotes > Bacteria > Bacteria incertae sedis > Babela)
Derived from the reference map by orthology, which does not show that the pathway is active here.
Only part of this genome's gene assignments is listed here.
Class: Metabolism > Biosynthesis of other secondary metabolites

Reactions
- D-Glucose 1-phosphate <=> D-Glucose 6-phosphate (R08639, EC 5.4.2.2). Catalysed by phosphomannomutase / phosphoglucomutase: algC (BABL1_gene_722).
